L-serine biosynthesis in Alistipes dispar

Class: Amino-acid biosynthesis. Proteins placed by automatic annotation (unreviewed entries).

Sub-pathway: L-serine from 3-phospho-D-glycerate
Step 2 of 3: phosphoserine transaminase (EC 2.6.1.52). Genes: serC (A5CPEGH6_23920, A0A4Y1X4N5)
  O-phospho-L-serine + 2-oxoglutarate = 3-phosphooxypyruvate + L-glutamate [RHEA:14329]
  4-(phosphooxy)-L-threonine + 2-oxoglutarate = (R)-3-hydroxy-2-oxo-4-phosphooxybutanoate + L-glutamate [RHEA:16573]
Step 3 of 3: phosphoserine phosphatase (EC 3.1.3.3). Genes: A5CPEGH6_00300 (A0A4Y1WX29)
  O-phospho-D-serine + H2O = D-serine + phosphate [RHEA:24873]
  O-phospho-L-serine + H2O = L-serine + phosphate [RHEA:21208]
